MapMan bin: Vesicle trafficking > multi-pathway trafficking regulation > vesicle tethering > Golgin-mediated tethering > golgin (GC3/GC4)
Species: Manihot esculenta
Database: MapMan bin assignment (MapMan store resource 540)
Identifier: 22.5.2.10.5
Parent bin: Vesicle trafficking > multi-pathway trafficking regulation > vesicle tethering > Golgin-mediated tethering

Genes assigned to this bin (1):
- LOC110619260 (golgin candidate 4)
